Organism: Bradyrhizobium neotropicale. Proteins placed by automatic annotation (unreviewed entries).

Sub-pathway: (S)-malate from isocitrate
Step 2 of 2: malate synthase (EC 2.3.3.9). Genes: glcB (AXW67_39340, A0A176ZH00)
  glyoxylate + acetyl-CoA + H2O = (S)-malate + CoA + H(+) [RHEA:18181]

Pathway: glyoxylate cycle (carbohydrate metabolism) in Bradyrhizobium neotropicale.
